Organism: Paenibacillus xylanivorans. Proteins placed by automatic annotation (unreviewed entries).

Member: N-acetylmuramic acid 6-phosphate etherase (EC 4.2.1.126). Genes: murQ (AMS66_06630, A0A0M9BQY5)
  N-acetyl-D-muramate 6-phosphate + H2O = N-acetyl-D-glucosamine 6-phosphate + (R)-lactate [RHEA:26410]

Pathway: N-acetylmuramate degradation (amino-sugar metabolism) in Paenibacillus xylanivorans.
